AGL15 targets
Arabidopsis thaliana, PlantRegMap

Transcription factor gene: AT5G13790

Targets from ChIP-seq or literature (9):
AGL18, CBF2, DTA2, GA2OX6, GRP2, GRP2B, MYB17, SAG12, SERK1
